Anaplerotic Reactions in Wolbachia endosymbiont of Drosophila simulans wNo
Subsystem of EMBL GEMs Wolbachia endosymbiont of Drosophila simulans wNo, a genome-scale metabolic model of Wolbachia endosymbiont of Drosophila simulans wNo. It holds 4 reactions and 3 genes.
The model file names no subsystems; reactions are grouped by the subsystem or pathway that their identifiers have in BiGG, VMH, KEGG or MetaCyc, so a group may be only a fragment of its pathway.

1. Malic enzyme (NAD) (ME1), EC 1.1.1.39
   L-Malate + NAD+ -> CO2 + NADH + Pyruvate  (cytosol)
   Genes: WP_015588375.1

2. Malic enzyme (NADP) (ME2), EC 1.1.1.40
   L-Malate + NADP+ -> CO2 + NADPH + Pyruvate  (cytosol)
   Genes: WP_015588375.1

3. Inorganic diphosphatase (PPA), EC 3.6.1.1
   H2O + Diphosphate -> H+ + 2 Phosphate  (cytosol)
   Genes: WP_015587977.1 or WP_015588043.1

4. Inorganic triphosphatase (PPA2), EC 3.6.1.25
   H2O + Inorganic triphosphate -> H+ + Phosphate + Diphosphate  (cytosol)
   Genes: WP_015587977.1